Organism: Sporolactobacillus nakayamae. Proteins placed by automatic annotation (unreviewed entries).

Sub-pathway: D-fructose 6-phosphate from N-acetylneuraminate
Step 5 of 5: glucosamine-6-phosphate deaminase (EC 3.5.99.6). Genes: nagB (SAMN02982927_00303, A0A1I2N6B0)
  alpha-D-glucosamine 6-phosphate + H2O = beta-D-fructose 6-phosphate + NH4(+) [RHEA:12172]

Pathway: N-acetylneuraminate degradation (amino-sugar metabolism) in Sporolactobacillus nakayamae.
